Ubiquinone biosynthesis in Martelella endophytica

Class: Cofactor biosynthesis. Proteins placed by automatic annotation (unreviewed entries).

Member: 4-hydroxybenzoate polyprenyltransferase (EC 2.5.1.39). Genes: ubiA (TM49_05530, A0A0D5LMU5)
  all-trans-octaprenyl diphosphate + 4-hydroxybenzoate = 4-hydroxy-3-(all-trans-octaprenyl)benzoate + diphosphate [RHEA:27782]
Member: 2-methoxy-6-polyprenyl-1,4-benzoquinol methylase (EC 2.1.1.201); demethylmenaquinone methyltransferase (EC 2.1.1.163). Genes: ubiE (TM49_08680, A0A0D5LP60)
  a 2-methoxy-6-(all-trans-polyprenyl)benzene-1,4-diol + S-adenosyl-L-methionine = a 5-methoxy-2-methyl-3-(all-trans-polyprenyl)benzene-1,4-diol + S-adenosyl-L-homocysteine + H(+) [RHEA:28286]
  a 2-demethylmenaquinol + S-adenosyl-L-methionine = a menaquinol + S-adenosyl-L-homocysteine + H(+) [RHEA:42640]
Member: 3-demethylubiquinol 3-O-methyltransferase (EC 2.1.1.64); 2-polyprenyl-6-hydroxyphenol methylase (EC 2.1.1.222). Genes: ubiG (TM49_01865, A0A0D5LKI3)
  a 3-demethylubiquinol + S-adenosyl-L-methionine = a ubiquinol + S-adenosyl-L-homocysteine + H(+) [RHEA:44380]
  a 3-(all-trans-polyprenyl)benzene-1,2-diol + S-adenosyl-L-methionine = a 2-methoxy-6-(all-trans-polyprenyl)phenol + S-adenosyl-L-homocysteine + H(+) [RHEA:31411]
Other members. Genes: TM49_08685 (A0A0D5LNM0), ubiU (TM49_10760, A0A0D5LP91), ubiV (TM49_10765, A0A0D5LQ30), TM49_16290 (A0A0D5LSH2), TM49_21230 (A0A0D5LTT1)
